Organism: Carica papaya
Source: MapMan bin assignment (PLAZA 5.0)

Genes assigned to this bin (1):
- Cpa.g.sc70.74

MapMan bin: Photosynthesis > photophosphorylation > linear electron flow > ferredoxin-NADP reductase (FNR) activity > FNR-regulatory protein (LIR1)
Identifier: 1.1.5.2.3
Parent bin: Photosynthesis > photophosphorylation > linear electron flow > ferredoxin-NADP reductase (FNR) activity
